Glyoxylate cycle in Roseospira goensis

Class: Carbohydrate metabolism. Proteins placed by automatic annotation (unreviewed entries).

Sub-pathway: (S)-malate from isocitrate
Step 2 of 2: malate synthase (EC 2.3.3.9). Genes: glcB (GGD88_002509, A0A7W6WLI6)
  glyoxylate + acetyl-CoA + H2O = (S)-malate + CoA + H(+) [RHEA:18181]
